# RNA processing > RNA modification > mRNA methylation > N6-methylated AMP degradation

Organism: Petunia axillaris
Source: MapMan bin assignment (PLAZA 5.0)

RNA processing > RNA modification > mRNA methylation > N6-methylated AMP degradation > N6-methylated-AMP deaminase (MAPDA/ADAL) (1):
Peaxi162Scf00203g01110

Identifier: 16.5.8.4
Parent bin: RNA processing > RNA modification > mRNA methylation
Child terms with annotated genes: RNA processing > RNA modification > mRNA methylation > N6-methylated AMP degradation > N6-methylated-AMP deaminase (MAPDA/ADAL) (1)
